Organism: Opitutae bacterium ISCC 51, genome GCA_014529665.2 (Verrucomicrobiota); 12 of 15 orthologous groups of one pathway present.

- AccA, Acetyl-CoA carboxylase alpha subunit (COG0825; EC 6.4.1.2): F7C95_03350 (QXD24950.1, 331 aa)
  hydrogencarbonate + acetyl-CoA + ATP = malonyl-CoA + ADP + phosphate + H(+)
- AccB, Biotin carboxyl carrier protein (COG0511): F7C95_01605 (QXD24628.1, 607 aa), F7C95_19870 (QXD24132.1, 155 aa)
- AccD, Acetyl-CoA carboxylase beta subunit (COG0777; EC 6.4.1.2): F7C95_20430 (QXD24239.1, 284 aa)
  hydrogencarbonate + acetyl-CoA + ATP = malonyl-CoA + ADP + phosphate + H(+)
- FabD, Malonyl CoA-acyl carrier protein transacylase (COG0331; EC 2.3.1.39): F7C95_09030 (QXD26318.1, 303 aa)
  holo-[ACP] + malonyl-CoA = malonyl-[ACP] + CoA
- FabH, 3-oxoacyl-[acyl-carrier-protein] synthase III (COG0332; EC 2.3.1.41;EC 2.3.1.180): F7C95_01830 (QXD24670.1, 332 aa), F7C95_09055 (QXD26006.1, 343 aa), F7C95_19975 (QXD24153.1, 525 aa)
  a fatty acyl-[ACP] + malonyl-[ACP] + H(+) = a 3-oxoacyl-[ACP] + holo-[ACP] + CO2; malonyl-[ACP] + acetyl-CoA + H(+) = 3-oxobutanoyl-[ACP] + CO2 + CoA
- FabG, 3-oxoacyl-[acyl-carrier-protein] reductase (COG1028; EC 1.1.1.100): F7C95_00485 (QXD24420.1, 250 aa), F7C95_04405 (QXD25148.1, 261 aa), F7C95_06100 (QXD25465.1, 278 aa), F7C95_06255 (QXD25494.1, 42 aa), F7C95_06260 (QXD25495.1, 188 aa), F7C95_06475 (QXD25536.1, 253 aa), F7C95_08065 (QXD25828.1, 247 aa), F7C95_08450 (QXD25899.1, 253 aa), F7C95_08815 (QXD25968.1, 248 aa), F7C95_08905 (QXD25983.1, 255 aa), F7C95_10495 (QXD22390.1, 54 aa), F7C95_10500 (QXD26340.1, 210 aa), F7C95_10550 (QXD22399.1, 250 aa), F7C95_10665 (QXD22419.1, 254 aa), F7C95_12215 (QXD22707.1, 234 aa), F7C95_12415 (QXD22744.1, 267 aa), F7C95_12905 (QXD22836.1, 254 aa), F7C95_13200 (QXD22892.1, 249 aa), F7C95_14070 (QXD26375.1, 262 aa), F7C95_14415 (QXD23117.1, 258 aa), F7C95_16220 (QXD23452.1, 251 aa), F7C95_16555 (QXD23517.1, 729 aa), F7C95_16575 (QXD23521.1, 240 aa), F7C95_17170 (QXD23633.1, 260 aa), F7C95_17190 (QXD23637.1, 259 aa), F7C95_17440 (QXD23684.1, 657 aa), F7C95_19620 (QXD24086.1, 256 aa)
  a (3R)-hydroxyacyl-[ACP] + NADP(+) = a 3-oxoacyl-[ACP] + NADPH + H(+)
- FabA, 3-hydroxymyristoyl/3-hydroxydecanoyl-[acyl carrier protein] dehydratase (COG0764; EC 4.2.1.59): F7C95_01775 (QXD24659.1, 447 aa), F7C95_09065 (QXD26008.1, 145 aa), F7C95_15955 (QXD23404.1, 289 aa)
  a (3R)-hydroxyacyl-[ACP] = a (2E)-enoyl-[ACP] + H2O
- FabI, Enoyl-[acyl-carrier-protein] reductase (COG0623; EC 1.3.1.9): F7C95_09060 (QXD26007.1, 271 aa)
  a 2,3-saturated acyl-[ACP] + NAD(+) = a (2E)-enoyl-[ACP] + NADH + H(+)
- FabB, 3-oxoacyl-[acyl-carrier-protein] synthase (COG0304; EC 2.3.1.41): F7C95_08060 (QXD25827.1, 418 aa), F7C95_09085 (QXD26011.1, 411 aa), F7C95_13190 (QXD22890.1, 418 aa), F7C95_15950 (QXD23403.1, 420 aa)
  a fatty acyl-[ACP] + malonyl-[ACP] + H(+) = a 3-oxoacyl-[ACP] + holo-[ACP] + CO2
- PaaJ, Acetyl-CoA acetyltransferase (COG0183; EC 2.3.1.9): F7C95_07350 (QXD25696.1, 402 aa)
  2 acetyl-CoA = acetoacetyl-CoA + CoA
- CaiD, Enoyl-CoA hydratase/carnithine racemase (COG1024; EC 4.2.1.17;EC 4.2.1.149): F7C95_07445 (QXD25713.1, 271 aa)
  (1) a 4-saturated-(3S)-3-hydroxyacyl-CoA = a (3E)-enoyl-CoA + H2O. (2) a (3S)-3-hydroxyacyl-CoA = a (2E)-enoyl-CoA + H2O; (R)-carnitinyl-CoA = crotonobetainyl-CoA + H2O
- AcpP, Acyl carrier protein (COG0236): F7C95_08055 (QXD25826.1, 85 aa), F7C95_09080 (QXD26010.1, 86 aa), F7C95_13195 (QXD22891.1, 84 aa), F7C95_15955 (QXD23404.1, 289 aa)
Not found in this genome: AccC (COG0439), FadB (COG1250), CaiA (COG1960)

Pathway or system: Fatty acids biosynthesis.
